# Klebsiella pasteurii KP190356

Carbohydrate-active enzymes of this genome, by CAZy family (locus or protein name [GenBank protein]).
Taxonomy ID: 2587529
Lineage: cellular organisms; Bacteria; Pseudomonadati; Pseudomonadota; Gammaproteobacteria; Enterobacterales; Enterobacteriaceae; Klebsiella
Glycoside Hydrolases (GH) in 89 proteins; GlycosylTransferases (GT) in 49 proteins; Polysaccharide Lyases (PL) in 7 proteins; Carbohydrate Esterases (CE) in 7 proteins; Auxiliary Activitys (AA) in 1 proteins; Carbohydrate-Binding Modules (CBM) in 24 proteins

GH1 (10): V1Y37_09005 [XOT18559.1]; V1Y37_18745 [XOT15242.1]; V1Y37_22030 [XOT15858.1]; V1Y37_12445 [XOT19174.1]; V1Y37_06230 [XOT18054.1]; V1Y37_04510 [XOT17736.1]; V1Y37_07595 [XOT18299.1]; V1Y37_06145 [XOT18038.1]; V1Y37_20465 [XOT15562.1]; V1Y37_05035 [XOT17833.1]
GH2 (3): V1Y37_28625 (LacZ) [XOT19799.1]; V1Y37_13025 [XOT19276.1]; V1Y37_03330 (EbgA) [XOT17522.1]
GH3 (4): V1Y37_16805 (NagZ) (fragment) [XOT14889.1]; V1Y37_10970 [XOT18915.1]; V1Y37_09050 (BglX) [XOT18567.1]; V1Y37_16025 [XOT14747.1]
GH4 (7): V1Y37_17850 [XOT15076.1]; V1Y37_06710 [XOT18138.1]; V1Y37_24775 [XOT16354.1]; V1Y37_09915 [XOT18728.1]; V1Y37_00470 [XOT16986.1]; V1Y37_00105 [XOT16924.1]; V1Y37_16170 [XOT14772.1]
GH5+CBM35 (1): V1Y37_06140 [XOT18037.1]
GH8 (2): V1Y37_01215 [XOT17129.1]; V1Y37_01260 (BcsZ) [XOT17138.1]
GH13 (6): V1Y37_12160 [XOT19122.1]; V1Y37_12190 [XOT19128.1]; V1Y37_24765 (TreC) [XOT16352.1]; V1Y37_10270 (AmyA) [XOT18789.1]; V1Y37_00955 [XOT17081.1]; V1Y37_14145 (TreY) [XOT14402.1]
GH18 (1): V1Y37_16380 [XOT14814.1]
GH18+CBM5 (1): V1Y37_23470 [XOT16121.1]
GH19+CBM73 (1): V1Y37_22515 [XOT15938.1]
GH23 (5): V1Y37_10950 (EmtA) [XOT18911.1]; V1Y37_07265 (MltF) [XOT18237.1]; V1Y37_25840 [XOT16555.1]; V1Y37_23620 (SltY) [XOT16149.1]; V1Y37_04130 (MltC) [XOT19499.1]
GH23+CBM50+CBM50 (1): V1Y37_22375 (MltD) [XOT15918.1]
GH24 (3): V1Y37_06890 [XOT18173.1]; V1Y37_01320 [XOT17150.1]; V1Y37_17290 [XOT14978.1]
GH28 (1): V1Y37_20600 [XOT15588.1]
GH31 (3): V1Y37_00420 (YicI) [XOT16976.1]; V1Y37_27475 [XOT16837.1]; V1Y37_18720 [XOT15237.1]
GH32 (2): V1Y37_04970 [XOT17823.1]; V1Y37_20450 [XOT15559.1]
GH33 (1): V1Y37_13185 [XOT19305.1]
GH36 (2): V1Y37_03050 [XOT17470.1]; V1Y37_27275 [XOT16799.1]
GH37 (2): V1Y37_01330 [XOT17152.1]; V1Y37_10955 [XOT18912.1]
GH42 (2): V1Y37_21000 [XOT15663.1]; V1Y37_24955 [XOT16388.1]
GH43 (1): V1Y37_22945 [XOT16019.1]
GH43+CBM91 (5): V1Y37_27385 [XOT16819.1]; V1Y37_15735 [XOT14698.1]; V1Y37_06695 [XOT18135.1]; V1Y37_03240 [XOT17505.1]; V1Y37_03850 [XOT17616.1]
GH53 (1): V1Y37_21005 [XOT15664.1]
GH63 (1): V1Y37_03305 (YgjK) [XOT17517.1]
GH77 (1): V1Y37_01840 (MalQ) [XOT17249.1]
GH78 (1): V1Y37_14650 [XOT14496.1]
GH88 (1): V1Y37_27355 [XOT16813.1]
GH91 (1): V1Y37_27245 [XOT16794.1]
GH102 (1): V1Y37_05400 (MltA) [XOT17901.1]
GH103 (1): V1Y37_06310 (MltB) [XOT18070.1]
GH105 (1): V1Y37_10435 [XOT18816.1]
GH108 (2): V1Y37_23480 [XOT16123.1]; V1Y37_15525 [XOT14659.1]
GH127 (1): V1Y37_00875 [XOT17065.1]
GH186 (2): V1Y37_14955 [XOT14555.1]; V1Y37_17025 (MdoG) [XOT14929.1]
GHnc (4): V1Y37_27880 [XOT19755.1]; V1Y37_15880 [XOT14720.1]; V1Y37_00960 [XOT17082.1]; V1Y37_29000 [XOT19933.1]
GT2 (12): V1Y37_01540 (ArnC) [XOT17190.1]; V1Y37_10195 [XOT18774.1]; V1Y37_09620 [XOT18675.1]; V1Y37_00695 [XOT17030.1]; V1Y37_17020 (MdoH) [XOT14928.1]; V1Y37_00760 [XOT17043.1]; V1Y37_22215 [XOT15889.1]; V1Y37_09630 [XOT18677.1]; V1Y37_00685 [XOT17028.1]; V1Y37_01195 (BcsA) [XOT17126.1]; V1Y37_01250 (BcsA) [XOT17136.1]; V1Y37_09525 [XOT18657.1]
GT4 (7): V1Y37_09625 [XOT18676.1]; V1Y37_00705 [XOT17032.1]; V1Y37_00700 [XOT17031.1]; V1Y37_09530 [XOT18658.1]; V1Y37_17975 [XOT15099.1]; V1Y37_22225 [XOT15891.1]; V1Y37_22220 [XOT15890.1]
GT4+GT2 (1): V1Y37_25560 [XOT16500.1]
GT5 (2): V1Y37_28435 (GlgA) [XOT19886.1]; V1Y37_01800 (GlgA) [XOT17241.1]
GT9 (5): V1Y37_16430 [XOT19616.1]; V1Y37_00740 (RfaF) [XOT17039.1]; V1Y37_00735 (RfaC) [XOT17038.1]; V1Y37_00720 [XOT17035.1]; V1Y37_00710 (RfaQ) [XOT17033.1]
GT19 (1): V1Y37_22535 (LpxB) [XOT15942.1]
GT20 (1): V1Y37_10415 (OtsA) [XOT18812.1]
GT26 (1): V1Y37_26740 (WecG) [XOT16705.1]
GT28 (1): V1Y37_23045 (MurG) [XOT16039.1]
GT30 (1): V1Y37_00690 (WaaA) [XOT17029.1]
GT35 (2): V1Y37_01805 (GlgP) [XOT17242.1]; V1Y37_01835 (MalP) [XOT17248.1]
GT51 (4): V1Y37_02725 (MtgA) [XOT17409.1]; V1Y37_22690 (MrcB) [XOT15972.1]; V1Y37_07425 (PbpC) [XOT18268.1]; V1Y37_01890 (MrcA) [XOT17257.1]
GT56 (1): V1Y37_26750 [XOT16707.1]
GT73 (1): V1Y37_00730 [XOT17037.1]
GT83 (1): V1Y37_01555 (ArnT) [XOT17193.1]
GT111+GT8 (1): V1Y37_09610 [XOT18673.1]
GT119 (2): V1Y37_19785 (MrdB) [XOT15430.1]; V1Y37_23050 (FtsW) [XOT16040.1]
GT120 (1): V1Y37_26745 (WzyE) [XOT16706.1]
GT121 (1): V1Y37_00725 [XOT17036.1]
GTnc (1): V1Y37_09545 [XOT18661.1]
PL2 (1): V1Y37_17535 [XOT15023.1]
PL9 (1): V1Y37_27710 [XOT16878.1]
PL17 (1): V1Y37_10810 [XOT18888.1]
PL22 (2): V1Y37_04945 [XOT17818.1]; V1Y37_04980 [XOT19506.1]
PL38 (2): V1Y37_10840 [XOT18894.1]; V1Y37_10815 [XOT18889.1]
CE4 (1): V1Y37_17595 (PuuE) [XOT15033.1]
CE8 (2): V1Y37_14815 [XOT14527.1]; V1Y37_19050 [XOT15302.1]
CE9 (3): V1Y37_03065 (NagA) [XOT17473.1]; V1Y37_19625 (NagA) [XOT15405.1]; V1Y37_27065 (NagA) [XOT16760.1]
CE11 (1): V1Y37_23015 (LpxC) [XOT16033.1]
AA10+CBM73 (1): V1Y37_24735 (GbpA) [XOT16347.1]
CBM34+GH13 (1): V1Y37_21435 (MalZ) [XOT15748.1]
CBM41+CBM48+GH13 (1): V1Y37_22705 (PulA) [XOT15975.1]
CBM48+GH13 (5): V1Y37_14140 (GlgX) [XOT14401.1]; V1Y37_01790 (GlgX) [XOT17239.1]; V1Y37_01785 (GlgB) [XOT17238.1]; V1Y37_28445 (GlgB) [XOT19888.1]; V1Y37_14150 (TreZ) [XOT14403.1]
CBM50 (4): V1Y37_05740 (NlpD) [XOT17963.1]; V1Y37_13950 (LysM) [XOT19452.1]; V1Y37_04615 (ActS) [XOT17756.1]; V1Y37_10525 (MepM) [XOT18834.1]
CBM96 (1): V1Y37_11795 [XOT19058.1]
CBMnc (1): V1Y37_27755 [XOT16887.1]